MapMan bin: Protein homeostasis > ubiquitin-proteasome system > N-degron pathways > Ac/N-degron pathway > Doa10 E3 ubiquitin ligase complex > E2 ubiquitin-conjugating component Ubc32
Species: Arabidopsis thaliana
Database: MapMan bin assignment (MapMan store resource 532)
Identifier: 19.2.1.1.1.2
Parent bin: Protein homeostasis > ubiquitin-proteasome system > N-degron pathways > Ac/N-degron pathway > Doa10 E3 ubiquitin ligase complex

Genes assigned to this bin (1):
- UBC32 (ubiquitin-conjugating enzyme 32)
